Organism: Chryseobacterium taeanense. Proteins placed by automatic annotation (unreviewed entries).

Sub-pathway: (S)-3-hydroxy-3-methylglutaryl-CoA from (R)-mevalonate
Step 1 of 1: hydroxymethylglutaryl-CoA reductase (EC 1.1.1.88). Genes: SAMN05421846_101256 (A0A1G8DP42)
  (R)-mevalonate + 2 NAD(+) + CoA = (3S)-3-hydroxy-3-methylglutaryl-CoA + 2 NADH + 2 H(+) [RHEA:14833]

Pathway: (R)-mevalonate degradation (metabolic intermediate metabolism) in Chryseobacterium taeanense.
